# Mycolic acid biosynthesis - Xenorhabdus griffiniae
KEGG pathway xgr00074
Organism: Xenorhabdus griffiniae (Prokaryotes > Bacteria > Enterobacteria > Xenorhabdus)
Projected from a reference pathway through KEGG orthologs, so not all of it need apply to this organism.
Only part of this genome's gene assignments is listed here.
Class: Metabolism > Lipid metabolism

## Reactions
- Acetyl-CoA => Malonyl-CoA. ATP + Acetyl-CoA + HCO3- <=> ADP + Orthophosphate + Malonyl-CoA (R00742, EC 6.4.1.2). Catalysed by acetyl-CoA/propionyl-CoA/long-chain acyl-CoA carboxylase, biotin carboxylase, biotin carboxyl carrier protein: QL128_01895.
- Malonyl-CoA + Acyl-carrier protein => Malonyl-[acyl-carrier protein]. Malonyl-CoA + Acyl-carrier protein <=> CoA + Malonyl-[acyl-carrier protein] (R01626, EC 2.3.1.39). Catalysed by [acyl-carrier-protein] S-malonyltransferase: fabD (QL128_07635).
- Very-long-chain acyl-CoA => Very-long-chain alpha-carboxyacyl-CoA. ATP + Very-long-chain acyl-CoA + HCO3- <=> ADP + Orthophosphate + Very-long-chain alpha-carboxyacyl-CoA (R13256, EC 6.4.1.-). Catalysed by acetyl-CoA/propionyl-CoA/long-chain acyl-CoA carboxylase, biotin carboxylase, biotin carboxyl carrier protein: QL128_01895.
- Apo-[acyl-carrier protein] => Acyl-carrier protein. CoA + Apo-[acyl-carrier protein] <=> Adenosine 3',5'-bisphosphate + Acyl-carrier protein (R01625, EC 2.7.8.7). Catalysed by holo-[acyl-carrier protein] synthase: acpS (QL128_05490); enterobactin synthetase component D / holo-[acyl-carrier protein] synthase: QL128_04175.
